One subsystem of AGORA2 Yersinia kristensenii Y231, a genome-scale metabolic model of Yersinia kristensenii Y231, version 2.01: 190 reactions and 31 genes (part 2 of 2).

98. anteisoheptadecanoyl-CDPdiacylglycerolsn-glycerol-3-phosphate 3-phosphatidyltransferase, EC 2.7.8.5
   CDP-1,2-dianteisoheptadecanoylglycerol (14-methyl-hexadecanoyl, anteiso-C17) + Glycerol 3-phosphate -> CMP + H+ + Phosphatidylglycerophosphate (14-methyl-hexadecanoyl, anteiso-C17)  (cytosol)
   Genes: Yersinia_kristensenii_Y231__.RAST.CDS.768 or Yersinia_kristensenii_Y231__.RAST.CDS.885
   MetaNetX MNXR28717

99. anteisoheptadecanoyl-Phosphatidylglycerophosphate phosphohydrolase, EC 3.1.3.27
   H2O + Phosphatidylglycerophosphate (14-methyl-hexadecanoyl, anteiso-C17) -> Phosphatidylglycerol (14-methyl-hexadecanoyl, anteiso-C17) + phosphate  (cytosol)
   Genes: Yersinia_kristensenii_Y231__.RAST.CDS.3770 or Yersinia_kristensenii_Y231__.RAST.CDS.521
   MetaNetX MNXR28723

100. anteisoheptadecanoyl-CDPdiacylglycerol-serine O-phosphatidyltransferase, EC 2.7.8.8
   CDP-1,2-dianteisoheptadecanoylglycerol (14-methyl-hexadecanoyl, anteiso-C17) + L-serine -> CMP + H+ + Phosphatidylserine (14-methyl-hexadecanoyl, anteiso-C17)  (cytosol)
   Genes: Yersinia_kristensenii_Y231__.RAST.CDS.3658
   MetaNetX MNXR28684

101. anteisoheptadecanoyl-phosphatidylserine decarboxylase, EC 4.1.1.65
   H+ + Phosphatidylserine (14-methyl-hexadecanoyl, anteiso-C17) -> CO2 + Phosphatidylethanolamine (14-methyl-hexadecanoyl, anteiso-C17)  (cytosol)
   Genes: Yersinia_kristensenii_Y231__.RAST.CDS.2118
   MetaNetX MNXR28690

102. isotetradecanoyl-glycerol-3-phosphate O-acyltransferase, EC 2.3.1.15
   Glycerol 3-phosphate + H+ + fa1coa,Iso-C14:0 CoA Isotetradecanoyl-CoA -> 1-isotetradecanoyl-sn-glycerol 3-phosphate (12-methyl-tridecanoyl, iso-C14) + CoA  (cytosol)
   Genes: Yersinia_kristensenii_Y231__.RAST.CDS.2986 or (Yersinia_kristensenii_Y231__.RAST.CDS.84 and Yersinia_kristensenii_Y231__.RAST.CDS.3177)
   MetaNetX MNXR28664

103. isotetradecanoyl-1-acylglycerol-3-phosphate O-acyltransferase, EC 2.3.1.51
   1-isotetradecanoyl-sn-glycerol 3-phosphate (12-methyl-tridecanoyl, iso-C14) + fa1coa,Iso-C14:0 CoA Isotetradecanoyl-CoA -> CoA + H+ + 1,2-diisotetradecanoyl-sn-glycerol 3-phosphate (12-methyl-tridecanoyl, iso-C14)  (cytosol)
   Genes: Yersinia_kristensenii_Y231__.RAST.CDS.883 or Yersinia_kristensenii_Y231__.RAST.CDS.3205
   MetaNetX MNXR28673

104. isotetradecanoyl-phosphatidate cytidylyltransferase, EC 2.7.7.41
   CTP + H+ + 1,2-diisotetradecanoyl-sn-glycerol 3-phosphate (12-methyl-tridecanoyl, iso-C14) -> CDP-1,2-diisotetradecanoylglycerol (12-methyl-tridecanoyl, iso-C14) + Diphosphate  (cytosol)
   Genes: Yersinia_kristensenii_Y231__.RAST.CDS.3627 or Yersinia_kristensenii_Y231__.RAST.CDS.884
   MetaNetX MNXR80503

105. isotetradecanoyl-CDPdiacylglycerolsn-glycerol-3-phosphate 3-phosphatidyltransferase, EC 2.7.8.5
   CDP-1,2-diisotetradecanoylglycerol (12-methyl-tridecanoyl, iso-C14) + Glycerol 3-phosphate -> CMP + H+ + Phosphatidylglycerophosphate (12-methyltridecanoyl, iso-C14)  (cytosol)
   Genes: Yersinia_kristensenii_Y231__.RAST.CDS.768 or Yersinia_kristensenii_Y231__.RAST.CDS.885
   MetaNetX MNXR28718

106. isotetradecanoyl-Phosphatidylglycerophosphate phosphohydrolase, EC 3.1.3.27
   H2O + Phosphatidylglycerophosphate (12-methyltridecanoyl, iso-C14) -> Phosphatidylglycerol (12-methyltridecanoyl, iso-C14) + phosphate  (cytosol)
   Genes: Yersinia_kristensenii_Y231__.RAST.CDS.3770 or Yersinia_kristensenii_Y231__.RAST.CDS.521
   MetaNetX MNXR28724

107. isotetradecanoyl-CDPdiacylglycerol-serine O-phosphatidyltransferase, EC 2.7.8.8
   CDP-1,2-diisotetradecanoylglycerol (12-methyl-tridecanoyl, iso-C14) + L-serine -> CMP + H+ + Phosphatidylserine (12-methyl-tridecanoyl, iso-C14)  (cytosol)
   Genes: Yersinia_kristensenii_Y231__.RAST.CDS.3658
   MetaNetX MNXR28685

108. isotetradecanoyl-phosphatidylserine decarboxylase, EC 4.1.1.65
   H+ + Phosphatidylserine (12-methyl-tridecanoyl, iso-C14) -> CO2 + Phosphatidylethanolamine (12-methyl-tridecanoyl, iso-C14)  (cytosol)
   Genes: Yersinia_kristensenii_Y231__.RAST.CDS.2118
   MetaNetX MNXR28691

109. isopentadecanoyl-glycerol-3-phosphate O-acyltransferase, EC 2.3.1.15
   Glycerol 3-phosphate + H+ + fa3coa,Iso-C15:0 CoA Isopentadecanoyl-CoA -> 1-isopentadecanoyl-sn-glycerol 3-phosphate (13-methyl-tetradecanoyl, iso-C15) + CoA  (cytosol)
   Genes: Yersinia_kristensenii_Y231__.RAST.CDS.2986 or (Yersinia_kristensenii_Y231__.RAST.CDS.84 and Yersinia_kristensenii_Y231__.RAST.CDS.3177)
   MetaNetX MNXR28665

110. isopentadecanoyl-1-acylglycerol-3-phosphate O-acyltransferase, EC 2.3.1.51
   1-isopentadecanoyl-sn-glycerol 3-phosphate (13-methyl-tetradecanoyl, iso-C15) + fa3coa,Iso-C15:0 CoA Isopentadecanoyl-CoA -> CoA + H+ + 1,2-diisopentadecanoyl-sn-glycerol 3-phosphate (13-methyl-tetradecanoyl, iso-C15)  (cytosol)
   Genes: Yersinia_kristensenii_Y231__.RAST.CDS.883 or Yersinia_kristensenii_Y231__.RAST.CDS.3205
   MetaNetX MNXR28674

111. isopentadecanoyl-phosphatidate cytidylyltransferase, EC 2.7.7.41
   CTP + H+ + 1,2-diisopentadecanoyl-sn-glycerol 3-phosphate (13-methyl-tetradecanoyl, iso-C15) -> CDP-1,2-diisopentadecanoylglycerol (13-methyl-tetradecanoyl, iso-C15) + Diphosphate  (cytosol)
   Genes: Yersinia_kristensenii_Y231__.RAST.CDS.884 or Yersinia_kristensenii_Y231__.RAST.CDS.3627
   MetaNetX MNXR80504

112. isopentadecanoyl-CDPdiacylglycerolsn-glycerol-3-phosphate 3-phosphatidyltransferase, EC 2.7.8.5
   CDP-1,2-diisopentadecanoylglycerol (13-methyl-tetradecanoyl, iso-C15) + Glycerol 3-phosphate -> CMP + H+ + Phosphatidylglycerophosphate (13-methyltetradecanoyl, iso-C15)  (cytosol)
   Genes: Yersinia_kristensenii_Y231__.RAST.CDS.885 or Yersinia_kristensenii_Y231__.RAST.CDS.768
   MetaNetX MNXR28719

113. isopentadecanoyl-Phosphatidylglycerophosphate phosphohydrolase, EC 3.1.3.27
   H2O + Phosphatidylglycerophosphate (13-methyltetradecanoyl, iso-C15) -> Phosphatidylglycerol (13-methyltetradecanoyl, iso-C15) + phosphate  (cytosol)
   Genes: Yersinia_kristensenii_Y231__.RAST.CDS.3770 or Yersinia_kristensenii_Y231__.RAST.CDS.521
   MetaNetX MNXR28725

114. isopentadecanoyl-CDPdiacylglycerol-serine O-phosphatidyltransferase, EC 2.7.8.8
   CDP-1,2-diisopentadecanoylglycerol (13-methyl-tetradecanoyl, iso-C15) + L-serine -> CMP + H+ + Phosphatidylserine (13-methyl-tetradecanoyl, iso-C15)  (cytosol)
   Genes: Yersinia_kristensenii_Y231__.RAST.CDS.3658
   MetaNetX MNXR28686

115. isopentadecanoyl-phosphatidylserine decarboxylase, EC 4.1.1.65
   H+ + Phosphatidylserine (13-methyl-tetradecanoyl, iso-C15) -> CO2 + Phosphatidylethanolamine (13-methyl-tetradecanoyl, iso-C15)  (cytosol)
   Genes: Yersinia_kristensenii_Y231__.RAST.CDS.2118
   MetaNetX MNXR28692

116. isohexadecanoyl-glycerol-3-phosphate O-acyltransferase, EC 2.3.1.15
   Glycerol 3-phosphate + H+ + fa6coa,Iso-C16:0 CoA Isohexadecanoyl-CoA -> 1-isohexadecanoyl-sn-glycerol 3-phosphate (14-methyl-pentadecanoyl, iso-C16) + CoA  (cytosol)
   Genes: Yersinia_kristensenii_Y231__.RAST.CDS.2986 or (Yersinia_kristensenii_Y231__.RAST.CDS.84 and Yersinia_kristensenii_Y231__.RAST.CDS.3177)
   MetaNetX MNXR28667

117. isohexadecanoyl-1-acylglycerol-3-phosphate O-acyltransferase, EC 2.3.1.51
   1-isohexadecanoyl-sn-glycerol 3-phosphate (14-methyl-pentadecanoyl, iso-C16) + fa6coa,Iso-C16:0 CoA Isohexadecanoyl-CoA -> CoA + H+ + 1,2-diisohexadecanoyl-sn-glycerol 3-phosphate (14-methyl-pentadecanoyl, iso-C16)  (cytosol)
   Genes: Yersinia_kristensenii_Y231__.RAST.CDS.3205 or Yersinia_kristensenii_Y231__.RAST.CDS.883
   MetaNetX MNXR28676

118. isohexadecanoyl-phosphatidate cytidylyltransferase, EC 2.7.7.41
   CTP + H+ + 1,2-diisohexadecanoyl-sn-glycerol 3-phosphate (14-methyl-pentadecanoyl, iso-C16) -> CDP-1,2-diisohexadecanoylglycerol (14-methyl-pentadecanoyl, iso-C16) + Diphosphate  (cytosol)
   Genes: Yersinia_kristensenii_Y231__.RAST.CDS.3627 or Yersinia_kristensenii_Y231__.RAST.CDS.884
   MetaNetX MNXR80506

119. isohexadecanoyl-CDPdiacylglycerolsn-glycerol-3-phosphate 3-phosphatidyltransferase, EC 2.7.8.5
   CDP-1,2-diisohexadecanoylglycerol (14-methyl-pentadecanoyl, iso-C16) + Glycerol 3-phosphate -> CMP + H+ + Phosphatidylglycerophosphate (14-methylpentadecanoyl, iso-C16)  (cytosol)
   Genes: Yersinia_kristensenii_Y231__.RAST.CDS.768 or Yersinia_kristensenii_Y231__.RAST.CDS.885
   MetaNetX MNXR28721

120. isohexadecanoyl-Phosphatidylglycerophosphate phosphohydrolase, EC 3.1.3.27
   H2O + Phosphatidylglycerophosphate (14-methylpentadecanoyl, iso-C16) -> Phosphatidylglycerol (14-methylpentadecanoyl, iso-C16) + phosphate  (cytosol)
   Genes: Yersinia_kristensenii_Y231__.RAST.CDS.3770 or Yersinia_kristensenii_Y231__.RAST.CDS.521
   MetaNetX MNXR28727

121. isohexadecanoyl-CDPdiacylglycerol-serine O-phosphatidyltransferase, EC 2.7.8.8
   CDP-1,2-diisohexadecanoylglycerol (14-methyl-pentadecanoyl, iso-C16) + L-serine -> CMP + H+ + Phosphatidylserine (14-methyl-pentadecanoyl, iso-C16)  (cytosol)
   Genes: Yersinia_kristensenii_Y231__.RAST.CDS.3658
   MetaNetX MNXR28688

122. isohexadecanoyl-phosphatidylserine decarboxylase, EC 4.1.1.65
   H+ + Phosphatidylserine (14-methyl-pentadecanoyl, iso-C16) -> CO2 + Phosphatidylethanolamine (14-methyl-pentadecanoyl, iso-C16)  (cytosol)
   Genes: Yersinia_kristensenii_Y231__.RAST.CDS.2118
   MetaNetX MNXR28694

123. isoheptadecanoyl-glycerol-3-phosphate O-acyltransferase, EC 2.3.1.15
   Glycerol 3-phosphate + fa11coa, Iso-C17:0 CoA Isoheptadecanoyl-CoA -> 1-isoheptadecanoyl-sn-glycerol 3-phosphate (15-methyl-hexadecanoyl, iso-C17) + CoA  (cytosol)
   Genes: Yersinia_kristensenii_Y231__.RAST.CDS.2986 or (Yersinia_kristensenii_Y231__.RAST.CDS.3177 and Yersinia_kristensenii_Y231__.RAST.CDS.84)
   MetaNetX MNXR28662

124. isoheptadecanoyl-1-acylglycerol-3-phosphate O-acyltransferase, EC 2.3.1.51
   1-isoheptadecanoyl-sn-glycerol 3-phosphate (15-methyl-hexadecanoyl, iso-C17) + fa11coa, Iso-C17:0 CoA Isoheptadecanoyl-CoA -> CoA + 1,2-diisoheptadecanoyl-sn-glycerol 3-phosphate (15-methyl-hexadecanoyl, iso-C17)  (cytosol)
   Genes: Yersinia_kristensenii_Y231__.RAST.CDS.3205 or Yersinia_kristensenii_Y231__.RAST.CDS.883
   MetaNetX MNXR28672

125. isoheptadecanoyl-phosphatidate cytidylyltransferase, EC 2.7.7.41
   CTP + H+ + 1,2-diisoheptadecanoyl-sn-glycerol 3-phosphate (15-methyl-hexadecanoyl, iso-C17) -> CDP-1,2-diisoheptadecanoylglycerol (15-methyl-hexadecanoyl, iso-C17) + Diphosphate  (cytosol)
   Genes: Yersinia_kristensenii_Y231__.RAST.CDS.3627 or Yersinia_kristensenii_Y231__.RAST.CDS.884
   MetaNetX MNXR80501

126. isoheptadecanoyl-CDPdiacylglycerolsn-glycerol-3-phosphate 3-phosphatidyltransferase, EC 2.7.8.5
   CDP-1,2-diisoheptadecanoylglycerol (15-methyl-hexadecanoyl, iso-C17) + Glycerol 3-phosphate -> CMP + H+ + Phosphatidylglycerophosphate (15-methyl-hexadecanoyl, iso-C17)  (cytosol)
   Genes: Yersinia_kristensenii_Y231__.RAST.CDS.885 or Yersinia_kristensenii_Y231__.RAST.CDS.768
   MetaNetX MNXR28716

127. isoheptadecanoyl-Phosphatidylglycerophosphate phosphohydrolase, EC 3.1.3.27
   H2O + Phosphatidylglycerophosphate (15-methyl-hexadecanoyl, iso-C17) -> Phosphatidylglycerol (15-methyl-hexadecanoyl, iso-C17) + phosphate  (cytosol)
   Genes: Yersinia_kristensenii_Y231__.RAST.CDS.3770 or Yersinia_kristensenii_Y231__.RAST.CDS.521
   MetaNetX MNXR28722

128. isoheptadecanoyl-CDPdiacylglycerol-serine O-phosphatidyltransferase, EC 2.7.8.8
   CDP-1,2-diisoheptadecanoylglycerol (15-methyl-hexadecanoyl, iso-C17) + L-serine -> CMP + H+ + Phosphatidylserine (15-methyl-hexadecanoyl, iso-C17)  (cytosol)
   Genes: Yersinia_kristensenii_Y231__.RAST.CDS.3658
   MetaNetX MNXR28683

129. isoheptadecanoyl-phosphatidylserine decarboxylase, EC 4.1.1.65
   H+ + Phosphatidylserine (15-methyl-hexadecanoyl, iso-C17) -> CO2 + Phosphatidylethanolamine (15-methyl-hexadecanoyl, iso-C17)  (cytosol)
   Genes: Yersinia_kristensenii_Y231__.RAST.CDS.2118
   MetaNetX MNXR28689

130. glycerol-3-phosphate cytidylyltransferase, EC 2.7.7.39
   CTP + Glycerol 3-phosphate + H+ -> CDPglycerol + Diphosphate  (cytosol)
   Genes: Yersinia_kristensenii_Y231__.RAST.CDS.3710
   MetaNetX MNXR99874

131. Glycerol-3-Phosphate Dehydrogenase (NAD), EC 1.1.1.94
   Glycerol 3-phosphate + NAD+ <-> Dihydroxyacetone phosphate + H+ + NADH  (cytosol)
   Genes: Yersinia_kristensenii_Y231__.RAST.CDS.2740
   MetaNetX MNXR2438

132. Alkaline Phosphatase, EC 3.1.3.1
   Dihydroxyacetone phosphate + H2O -> glycerone + phosphate  (cytosol)
   Genes: Yersinia_kristensenii_Y231__.RAST.CDS.411
   MetaNetX MNXR662

133. glycerol-3-phosphate dehydrogenase (NADP), EC 1.1.1.94
   Glycerol 3-phosphate + NADP+ -> Dihydroxyacetone phosphate + H+ + NADPH  (cytosol)
   Genes: Yersinia_kristensenii_Y231__.RAST.CDS.2740
   Rhea 11099; KEGG R00844; MetaNetX MNXR99877

134. glycerol-3-phosphate dehydrogenase (ubiquinone-8), EC 1.1.99.5
   Glycerol 3-phosphate + Ubiquinone-8 -> Dihydroxyacetone phosphate + Ubiquinol-8  (cytosol)
   Genes: Yersinia_kristensenii_Y231__.RAST.CDS.2414 or (Yersinia_kristensenii_Y231__.RAST.CDS.2867 and Yersinia_kristensenii_Y231__.RAST.CDS.2868)
   MetaNetX MNXR69074

135. glycerol-3-phosphate dehydrogenase (menaquinone-8), EC 1.1.99.5
   Glycerol 3-phosphate + Menaquinone 8 -> Dihydroxyacetone phosphate + Menaquinol 8  (cytosol)
   Genes: Yersinia_kristensenii_Y231__.RAST.CDS.2414 or (Yersinia_kristensenii_Y231__.RAST.CDS.2867 and Yersinia_kristensenii_Y231__.RAST.CDS.2868)
   MetaNetX MNXR26706

136. glycerol-3-phosphate dehydrogenase (demethylmenaquinone-8), EC 1.1.99.5
   2-Demethylmenaquinone 8 + Glycerol 3-phosphate -> 2-Demethylmenaquinol 8 + Dihydroxyacetone phosphate  (cytosol)
   Genes: Yersinia_kristensenii_Y231__.RAST.CDS.2414 or (Yersinia_kristensenii_Y231__.RAST.CDS.2868 and Yersinia_kristensenii_Y231__.RAST.CDS.2867)
   MetaNetX MNXR69075

137. glycerol 3 phosphate dehydrogenase FAD irreversible
   FAD + Glycerol 3-phosphate -> Dihydroxyacetone phosphate + FADH2  (cytosol)
   Genes: Yersinia_kristensenii_Y231__.RAST.CDS.2868 or Yersinia_kristensenii_Y231__.RAST.CDS.2414 or Yersinia_kristensenii_Y231__.RAST.CDS.2867

138. Phosphatidylserine syntase (n-C14:0), EC 2.7.8.8
   CDP-1,2-ditetradecanoylglycerol + L-serine -> CMP + H+ + phosphatidylserine (ditetradecanoyl, n-C14:0)  (cytosol)
   Genes: Yersinia_kristensenii_Y231__.RAST.CDS.3658
   MetaNetX MNXR69813

139. Phosphatidylserine decarboxylase (n-C14:0), EC 4.1.1.65
   H+ + phosphatidylserine (ditetradecanoyl, n-C14:0) -> CO2 + phosphatidylethanolamine (ditetradecanoyl, n-C14:0)  (cytosol)
   Genes: Yersinia_kristensenii_Y231__.RAST.CDS.2118
   MetaNetX MNXR69802

140. diacylglycerol kinase (n-C12:0), EC 2.7.1.107
   1,2-Diacyl-sn-glycerol (didodecanoyl, n-C12:0) + ATP -> ADP + H+ + 1,2-didodecanoyl-sn-glycerol 3-phosphate  (cytosol)
   Genes: Yersinia_kristensenii_Y231__.RAST.CDS.2987
   MetaNetX MNXR94179

141. diacylglycerol kinase (n-C14:0), EC 2.7.1.107
   1,2-Diacyl-sn-glycerol (ditetradecanoyl, n-C14:0) + ATP -> ADP + H+ + 1,2-ditetradecanoyl-sn-glycerol 3-phosphate  (cytosol)
   Genes: Yersinia_kristensenii_Y231__.RAST.CDS.2987
   MetaNetX MNXR94180

142. diacylglycerol kinase (n-C14:1), EC 2.7.1.107
   1,2-Diacyl-sn-glycerol (ditetradec-7-enoyl, n-C14:1) + ATP -> ADP + H+ + 1,2-ditetradec-7-enoyl-sn-glycerol 3-phosphate  (cytosol)
   Genes: Yersinia_kristensenii_Y231__.RAST.CDS.2987
   MetaNetX MNXR94181

143. diacylglycerol kinase (n-C16:0), EC 2.7.1.107
   1,2-Diacyl-sn-glycerol (dihexadecanoyl, n-C16:0) + ATP -> ADP + H+ + 1,2-dihexadecanoyl-sn-glycerol 3-phosphate  (cytosol)
   Genes: Yersinia_kristensenii_Y231__.RAST.CDS.2987
   MetaNetX MNXR82117

144. diacylglycerol kinase (n-C16:1), EC 2.7.1.107
   1,2-Diacyl-sn-glycerol (dihexadec-9-enoyl, n-C16:1) + ATP -> ADP + H+ + 1,2-dihexadec-9-enoyl-sn-glycerol 3-phosphate  (cytosol)
   Genes: Yersinia_kristensenii_Y231__.RAST.CDS.2987
   MetaNetX MNXR94182

145. diacylglycerol kinase (n-C18:0), EC 2.7.1.107
   1,2-Diacyl-sn-glycerol (dioctadecanoyl, n-C18:0) + ATP -> ADP + H+ + 1,2-dioctadecanoyl-sn-glycerol 3-phosphate  (cytosol)
   Genes: Yersinia_kristensenii_Y231__.RAST.CDS.2987
   MetaNetX MNXR94183

146. diacylglycerol kinase (n-C18:1), EC 2.7.1.107
   1,2-Diacyl-sn-glycerol (dioctadec-11-enoyl, n-C18:1) + ATP -> ADP + H+ + 1,2-dioctadec-11-enoyl-sn-glycerol 3-phosphate  (cytosol)
   Genes: Yersinia_kristensenii_Y231__.RAST.CDS.2987
   MetaNetX MNXR94184

147. Glycerophosphodiester Phosphodiesterase (Glycerophosphocholine), EC 3.1.4.2, 3.1.4.46
   sn-Glycero-3-phosphocholine + H2O -> Choline + Glycerol 3-phosphate + H+  (cytosol)
   Genes: (Yersinia_kristensenii_Y231__.RAST.CDS.686 or Yersinia_kristensenii_Y231__.RAST.CDS.3690 or Yersinia_kristensenii_Y231__.RAST.CDS.2902) or Yersinia_kristensenii_Y231__.RAST.CDS.2864
   Rhea 16064; KEGG R01030; MetaNetX MNXR100410

148. anteisoheptadecanoyl-Diacylglycerol kinase, EC 2.7.1.107
   1,2-Dianteisoheptadecanoyl-sn-glycerol + ATP -> ADP + H+ + 1,2-dianteisoheptadecanoyl-sn-glycerol 3-phosphate (14-methyl-hexadecanoyl, anteiso-C17)  (cytosol)
   Genes: Yersinia_kristensenii_Y231__.RAST.CDS.2987
   MetaNetX MNXR28711

149. anteisopentadecanoyl-Diacylglycerol kinase, EC 2.7.1.107
   1,2-Dianteisopentadecanoyl-sn-glycerol + ATP -> ADP + H+ + 1,2-dianteisopentadecanoyl-sn-glycerol 3-phosphate (12-methyl-tetradecanoyl, anteiso-C15)  (cytosol)
   Genes: Yersinia_kristensenii_Y231__.RAST.CDS.2987
   MetaNetX MNXR28714

150. isoheptadecanoyl-Diacylglycerol kinase, EC 2.7.1.107
   1,2-Diisoheptadecanoyl-sn-glycerol + ATP -> ADP + H+ + 1,2-diisoheptadecanoyl-sn-glycerol 3-phosphate (15-methyl-hexadecanoyl, iso-C17)  (cytosol)
   Genes: Yersinia_kristensenii_Y231__.RAST.CDS.2987
   MetaNetX MNXR28710

151. isohexadecanoyl-Diacylglycerol kinase, EC 2.7.1.107
   1,2-Diisohexadecanoyl-sn-glycerol + ATP -> ADP + H+ + 1,2-diisohexadecanoyl-sn-glycerol 3-phosphate (14-methyl-pentadecanoyl, iso-C16)  (cytosol)
   Genes: Yersinia_kristensenii_Y231__.RAST.CDS.2987
   MetaNetX MNXR28715

152. isopentadecanoyl-Diacylglycerol kinase, EC 2.7.1.107
   1,2-Diisopentadecanoyl-sn-glycerol + ATP -> ADP + H+ + 1,2-diisopentadecanoyl-sn-glycerol 3-phosphate (13-methyl-tetradecanoyl, iso-C15)  (cytosol)
   Genes: Yersinia_kristensenii_Y231__.RAST.CDS.2987
   MetaNetX MNXR28713

153. isotetradecanoyl-Diacylglycerol kinase, EC 2.7.1.107
   1,2-Diisotetradecanoyl-sn-glycerol + ATP -> ADP + H+ + 1,2-diisotetradecanoyl-sn-glycerol 3-phosphate (12-methyl-tridecanoyl, iso-C14)  (cytosol)
   Genes: Yersinia_kristensenii_Y231__.RAST.CDS.2987
   MetaNetX MNXR28712

154. Lysophospholipase L1 (2-acylglycerophosphoethanolamine, n-C12:0), EC 3.1.1.5
   1-Acyl-sn-glycero-3-phosphoethanolamine (n-C12:0) + H2O -> laurate + sn-Glycero-3-phosphoethanolamine + H+  (cytosol)
   Genes: Yersinia_kristensenii_Y231__.RAST.CDS.2862
   MetaNetX MNXR94194

155. Glycerophosphodiester phosphodiesterase (Glycerophosphoethanolamine), EC 3.1.4.46
   sn-Glycero-3-phosphoethanolamine + H2O -> Ethanolamine + Glycerol 3-phosphate + H+  (cytosol)
   Genes: (Yersinia_kristensenii_Y231__.RAST.CDS.3690 or Yersinia_kristensenii_Y231__.RAST.CDS.2902 or Yersinia_kristensenii_Y231__.RAST.CDS.686) or Yersinia_kristensenii_Y231__.RAST.CDS.2864
   MetaNetX MNXR2803

156. Lysophospholipase L1 (2-acylglycerophosphoethanolamine, n-C14:0), EC 3.1.1.5
   1-Acyl-sn-glycero-3-phosphoethanolamine (n-C14:0) + H2O -> sn-Glycero-3-phosphoethanolamine + H+ + tetradecanoate (n-C14:0)  (cytosol)
   Genes: Yersinia_kristensenii_Y231__.RAST.CDS.2862
   MetaNetX MNXR3277

157. Lysophospholipase L1 (2-acylglycerophosphoethanolamine, n-C14:1), EC 3.1.1.5
   1-Acyl-sn-glycero-3-phosphoethanolamine (n-C14:1) + H2O -> sn-Glycero-3-phosphoethanolamine + H+ + tetradecenoate (n-C14:1)  (cytosol)
   Genes: Yersinia_kristensenii_Y231__.RAST.CDS.2862
   MetaNetX MNXR94195

158. Lysophospholipase L1 (2-acylglycerophosphoethanolamine, n-C16:0), EC 3.1.1.5
   1-Acyl-sn-glycero-3-phosphoethanolamine (n-C16:0) + H2O -> sn-Glycero-3-phosphoethanolamine + H+ + Hexadecanoate (n-C16:0)  (cytosol)
   Genes: Yersinia_kristensenii_Y231__.RAST.CDS.2862
   MetaNetX MNXR3279

159. Lysophospholipase L1 (2-acylglycerophosphoethanolamine, n-C16:1), EC 3.1.1.5
   1-Acyl-sn-glycero-3-phosphoethanolamine (n-C16:1) + H2O -> sn-Glycero-3-phosphoethanolamine + H+ + Hexadecenoate (n-C16:1)  (cytosol)
   Genes: Yersinia_kristensenii_Y231__.RAST.CDS.2862
   MetaNetX MNXR94196

160. Lysophospholipase L1 (2-acylglycerophosphoethanolamine, n-C18:0), EC 3.1.1.5
   1-Acyl-sn-glycero-3-phosphoethanolamine (n-C18:0) + H2O -> sn-Glycero-3-phosphoethanolamine + H+ + octadecanoate (n-C18:0)  (cytosol)
   Genes: Yersinia_kristensenii_Y231__.RAST.CDS.2862
   MetaNetX MNXR80382

161. Lysophospholipase L1 (2-acylglycerophosphoethanolamine, n-C18:1), EC 3.1.1.5
   1-Acyl-sn-glycero-3-phosphoethanolamine (n-C18:1) + H2O -> sn-Glycero-3-phosphoethanolamine + H+ + octadecenoate (n-C18:1)  (cytosol)
   Genes: Yersinia_kristensenii_Y231__.RAST.CDS.2862
   MetaNetX MNXR80383

162. Lysophospholipase L1 (2-acylglycerophosphoglycerol, n-C12:0), EC 3.1.1.5
   1-Acyl-sn-glycero-3-phosphoglycerol (n-C12:0) + H2O -> laurate + Glycerophosphoglycerol + H+  (cytosol)
   Genes: Yersinia_kristensenii_Y231__.RAST.CDS.2862
   MetaNetX MNXR94197

163. Glycerophosphodiester phosphodiesterase (Glycerophosphoglycerol), EC 3.1.4.46
   Glycerophosphoglycerol + H2O -> Glycerol 3-phosphate + Glycerol + H+  (cytosol)
   Genes: (Yersinia_kristensenii_Y231__.RAST.CDS.3690 or Yersinia_kristensenii_Y231__.RAST.CDS.2902 or Yersinia_kristensenii_Y231__.RAST.CDS.686) or Yersinia_kristensenii_Y231__.RAST.CDS.2864
   MetaNetX MNXR69183

164. Lysophospholipase L1 (2-acylglycerophosphoglycerol, n-C14:0), EC 3.1.1.5
   1-Acyl-sn-glycero-3-phosphoglycerol (n-C14:0) + H2O -> Glycerophosphoglycerol + H+ + tetradecanoate (n-C14:0)  (cytosol)
   Genes: Yersinia_kristensenii_Y231__.RAST.CDS.2862
   MetaNetX MNXR94198

165. Lysophospholipase L1 (2-acylglycerophosphoglycerol, n-C14:1), EC 3.1.1.5
   1-Acyl-sn-glycero-3-phosphoglycerol (n-C14:1) + H2O -> Glycerophosphoglycerol + H+ + tetradecenoate (n-C14:1)  (cytosol)
   Genes: Yersinia_kristensenii_Y231__.RAST.CDS.2862
   MetaNetX MNXR94199

166. Lysophospholipase L1 (2-acylglycerophosphoglycerol, n-C16:0), EC 3.1.1.5
   1-Acyl-sn-glycero-3-phosphoglycerol (n-C16:0) + H2O -> Glycerophosphoglycerol + H+ + Hexadecanoate (n-C16:0)  (cytosol)
   Genes: Yersinia_kristensenii_Y231__.RAST.CDS.2862
   MetaNetX MNXR94200

167. Lysophospholipase L1 (2-acylglycerophosphoglycerol, n-C16:1), EC 3.1.1.5
   1-Acyl-sn-glycero-3-phosphoglycerol (n-C16:1) + H2O -> Glycerophosphoglycerol + H+ + Hexadecenoate (n-C16:1)  (cytosol)
   Genes: Yersinia_kristensenii_Y231__.RAST.CDS.2862
   MetaNetX MNXR94201

168. Lysophospholipase L1 (2-acylglycerophosphoglycerol, n-C18:0), EC 3.1.1.5
   1-Acyl-sn-glycero-3-phosphoglycerol (n-C18:0) + H2O -> Glycerophosphoglycerol + H+ + octadecanoate (n-C18:0)  (cytosol)
   Genes: Yersinia_kristensenii_Y231__.RAST.CDS.2862
   MetaNetX MNXR94202

169. Lysophospholipase L1 (2-acylglycerophosphoglycerol, n-C18:1), EC 3.1.1.5
   1-Acyl-sn-glycero-3-phosphoglycerol (n-C18:1) + H2O -> Glycerophosphoglycerol + H+ + octadecenoate (n-C18:1)  (cytosol)
   Genes: Yersinia_kristensenii_Y231__.RAST.CDS.2862
   MetaNetX MNXR69346

170. Lysophospholipase L2 (2-acylglycerophosphotidate, n-C12:0), EC 3.1.1.5
   2-dodecanoyl-sn-glycerol 3-phosphate + H2O -> laurate + Glycerol 3-phosphate + 2 H+  (cytosol)
   Genes: Yersinia_kristensenii_Y231__.RAST.CDS.2862
   MetaNetX MNXR69347

171. Lysophospholipase L2 (2-acylglycerophosphotidate, n-C14:0), EC 3.1.1.5
   2-tetradecanoyl-sn-glycerol 3-phosphate + H2O -> Glycerol 3-phosphate + 2 H+ + tetradecanoate (n-C14:0)  (cytosol)
   Genes: Yersinia_kristensenii_Y231__.RAST.CDS.2862
   MetaNetX MNXR69348

172. Lysophospholipase L2 (2-acylglycerophosphotidate, n-C14:1), EC 3.1.1.5
   2-tetradec-7-enoyl-sn-glycerol 3-phosphate + H2O -> Glycerol 3-phosphate + 2 H+ + tetradecenoate (n-C14:1)  (cytosol)
   Genes: Yersinia_kristensenii_Y231__.RAST.CDS.2862
   MetaNetX MNXR69349

173. Lysophospholipase L2 (2-acylglycerophosphotidate, n-C16:0), EC 3.1.1.5
   2-hexadecanoyl-sn-glycerol 3-phosphate + H2O -> Glycerol 3-phosphate + 2 H+ + Hexadecanoate (n-C16:0)  (cytosol)
   Genes: Yersinia_kristensenii_Y231__.RAST.CDS.2862
   MetaNetX MNXR83224

174. Lysophospholipase L2 (2-acylglycerophosphotidate, n-C16:1), EC 3.1.1.5
   2-hexadec-9-enoyl-sn-glycerol 3-phosphate + H2O -> Glycerol 3-phosphate + 2 H+ + Hexadecenoate (n-C16:1)  (cytosol)
   Genes: Yersinia_kristensenii_Y231__.RAST.CDS.2862
   MetaNetX MNXR80385

175. Lysophospholipase L2 (2-acylglycerophosphotidate, n-C18:0), EC 3.1.1.5
   2-octadecanoyl-sn-glycerol 3-phosphate + H2O -> Glycerol 3-phosphate + 2 H+ + octadecanoate (n-C18:0)  (cytosol)
   Genes: Yersinia_kristensenii_Y231__.RAST.CDS.2862
   MetaNetX MNXR83225

176. Lysophospholipase L2 (2-acylglycerophosphotidate, n-C18:1), EC 3.1.1.5
   2-octadec-11-enoyl-sn-glycerol 3-phosphate + H2O -> Glycerol 3-phosphate + 2 H+ + octadecenoate (n-C18:1)  (cytosol)
   Genes: Yersinia_kristensenii_Y231__.RAST.CDS.2862
   MetaNetX MNXR69352

177. Lysophospholipase L2 (2-acylglycerophosphoethanolamine, n-C12:0), EC 3.1.1.5
   2-Acyl-sn-glycero-3-phosphoethanolamine (n-C12:0) + H2O -> laurate + sn-Glycero-3-phosphoethanolamine + H+  (cytosol)
   Genes: Yersinia_kristensenii_Y231__.RAST.CDS.2862
   MetaNetX MNXR94217

178. Lysophospholipase L2 (2-acylglycerophosphoethanolamine, n-C14:0), EC 3.1.1.5
   2-Acyl-sn-glycero-3-phosphoethanolamine (n-C14:0) + H2O -> sn-Glycero-3-phosphoethanolamine + H+ + tetradecanoate (n-C14:0)  (cytosol)
   Genes: Yersinia_kristensenii_Y231__.RAST.CDS.2862
   MetaNetX MNXR3312

179. Lysophospholipase L2 (2-acylglycerophosphoethanolamine, n-C14:1), EC 3.1.1.5
   2-Acyl-sn-glycero-3-phosphoethanolamine (n-C14:1) + H2O -> sn-Glycero-3-phosphoethanolamine + H+ + tetradecenoate (n-C14:1)  (cytosol)
   Genes: Yersinia_kristensenii_Y231__.RAST.CDS.2862
   MetaNetX MNXR94218

180. Lysophospholipase L2 (2-acylglycerophosphoethanolamine, n-C16:0), EC 3.1.1.5
   2-Acyl-sn-glycero-3-phosphoethanolamine (n-C16:0) + H2O -> sn-Glycero-3-phosphoethanolamine + H+ + Hexadecanoate (n-C16:0)  (cytosol)
   Genes: Yersinia_kristensenii_Y231__.RAST.CDS.2862
   MetaNetX MNXR69370

181. Lysophospholipase L2 (2-acylglycerophosphoethanolamine, n-C16:1), EC 3.1.1.5
   2-Acyl-sn-glycero-3-phosphoethanolamine (n-C16:1) + H2O -> sn-Glycero-3-phosphoethanolamine + H+ + Hexadecenoate (n-C16:1)  (cytosol)
   Genes: Yersinia_kristensenii_Y231__.RAST.CDS.2862
   MetaNetX MNXR94219

182. Lysophospholipase L2 (2-acylglycerophosphoethanolamine, n-C18:0), EC 3.1.1.5
   2-Acyl-sn-glycero-3-phosphoethanolamine (n-C18:0) + H2O -> sn-Glycero-3-phosphoethanolamine + H+ + octadecanoate (n-C18:0)  (cytosol)
   Genes: Yersinia_kristensenii_Y231__.RAST.CDS.2862
   MetaNetX MNXR69371

183. Lysophospholipase L2 (2-acylglycerophosphoethanolamine, n-C18:1), EC 3.1.1.5
   2-Acyl-sn-glycero-3-phosphoethanolamine (n-C18:1) + H2O -> sn-Glycero-3-phosphoethanolamine + H+ + octadecenoate (n-C18:1)  (cytosol)
   Genes: Yersinia_kristensenii_Y231__.RAST.CDS.2862
   MetaNetX MNXR94220

184. Lysophospholipase L2 (2-acylglycerophosphoglycerol, n-C12:0), EC 3.1.1.5
   2-Acyl-sn-glycero-3-phosphoglycerol (n-C12:0) + H2O -> laurate + Glycerophosphoglycerol + H+  (cytosol)
   Genes: Yersinia_kristensenii_Y231__.RAST.CDS.2862
   MetaNetX MNXR94221

185. Lysophospholipase L2 (2-acylglycerophosphoglycerol, n-C14:0), EC 3.1.1.5
   2-Acyl-sn-glycero-3-phosphoglycerol (n-C14:0) + H2O -> Glycerophosphoglycerol + H+ + tetradecanoate (n-C14:0)  (cytosol)
   Genes: Yersinia_kristensenii_Y231__.RAST.CDS.2862
   MetaNetX MNXR94222

186. Lysophospholipase L2 (2-acylglycerophosphoglycerol, n-C14:1), EC 3.1.1.5
   2-Acyl-sn-glycero-3-phosphoglycerol (n-C14:1) + H2O -> Glycerophosphoglycerol + H+ + tetradecenoate (n-C14:1)  (cytosol)
   Genes: Yersinia_kristensenii_Y231__.RAST.CDS.2862
   MetaNetX MNXR94223

187. Lysophospholipase L2 (2-acylglycerophosphoglycerol, n-C16:0), EC 3.1.1.5
   2-Acyl-sn-glycero-3-phosphoglycerol (n-C16:0) + H2O -> Glycerophosphoglycerol + H+ + Hexadecanoate (n-C16:0)  (cytosol)
   Genes: Yersinia_kristensenii_Y231__.RAST.CDS.2862
   MetaNetX MNXR94224

188. Lysophospholipase L2 (2-acylglycerophosphoglycerol, n-C16:1), EC 3.1.1.5
   2-Acyl-sn-glycero-3-phosphoglycerol (n-C16:1) + H2O -> Glycerophosphoglycerol + H+ + Hexadecenoate (n-C16:1)  (cytosol)
   Genes: Yersinia_kristensenii_Y231__.RAST.CDS.2862
   MetaNetX MNXR94225

189. Lysophospholipase L2 (2-acylglycerophosphoglycerol, n-C18:0), EC 3.1.1.5
   2-Acyl-sn-glycero-3-phosphoglycerol (n-C18:0) + H2O -> Glycerophosphoglycerol + H+ + octadecanoate (n-C18:0)  (cytosol)
   Genes: Yersinia_kristensenii_Y231__.RAST.CDS.2862
   MetaNetX MNXR94226

190. Lysophospholipase L2 (2-acylglycerophosphoglycerol, n-C18:1), EC 3.1.1.5
   2-Acyl-sn-glycero-3-phosphoglycerol (n-C18:1) + H2O -> Glycerophosphoglycerol + H+ + octadecenoate (n-C18:1)  (cytosol)
   Genes: Yersinia_kristensenii_Y231__.RAST.CDS.2862
   MetaNetX MNXR94227

Subsystem: Glycerophospholipid metabolism